Pathway: beta-Lactam resistance - Aggregatibacter actinomycetemcomitans D11S-1
KEGG pathway aat01501
Organism: Aggregatibacter actinomycetemcomitans D11S-1 (Prokaryotes > Bacteria > other Gammaproteobacteria > Aggregatibacter)
Genes are placed on KEGG's reference pathway by orthology. The organism may not use every step.
Class: Human Diseases > Drug resistance: antimicrobial

The beta-lactam antibiotics are the most widely used group of antibiotics, which exert their effect by interfering with the structural crosslinking of peptidoglycans in bacterial cell walls. Over the past decades, a rapid increase in the number of beta-lactam-resistant clinical isolates is observed. Bacterial resistance to beta-lactam antibiotics can be achieved by any of the following strategies: producing inactivating enzymes called beta-lactamases, altering the beta-lactam targets of penicillin-binding proteins (PBPs), reducing transport of beta-lactams into the periplasmic space via changes in porins, and using the mechanisms for exclusion of beta-lactams by way of efflux pumps. Resistance may result from intrinsic properties of organisms, through gene mutations, and through plasmid- and transposon-specified genes.

Interactions and regulation (reference wiring, genes placed by orthology)
- Key: -> activation, -| inhibition, => induced expression, =| repressed expression, --- binding, -+- dissociation, ..> indirect effect, -/- lost interaction, ... state change.
- D11S_0918 [ompF] -> beta-Lactam antibiotics
- beta-Lactam antibiotics -| D11S_0447 [mrcA]; D11S_2143 [mrdA]; D11S_0780 [ftsI]; the complex of D11S_0422 [acrB] + D11S_0423 [acrA]
- beta-Lactam antibiotics -> D11S_1173 [ampG]; oppB group (oppB, oppD, D11S_1885 [oppC], D11S_1887 [oppF]) (indirect effect)
- oppB group -> D11S_1953 [nagZ] (indirect effect)
- D11S_1173 [ampG] -> D11S_1953 [nagZ] (indirect effect)
- D11S_0424 [acrR] =| D11S_0423 [acrA]; D11S_0422 [acrB]

Genes
- D11S_0918: membrane protein [K09476]
- D11S_1173: hypothetical protein [K08218]
- D11S_1953: beta-hexosaminidase [K01207; EC 3.2.1.52]
- oppB (D11S_1884): oligopeptide transporter permease [K15581]
- D11S_1885: peptide ABC transporter permease [K15582]
- oppD (D11S_1886): oligopeptide transporter ATP-binding component [K15583]
- D11S_1887: peptide ABC transporter ATP-binding protein [K10823]
- D11S_0424: TetR family transcriptional regulator [K18136]
- D11S_0423: membrane protein [K03585]
- D11S_0422: transporter [K18138]
- D11S_0447: penicillin-binding protein [K05366; EC 2.4.99.28, 3.4.16.4]
- D11S_2143: penicillin-binding protein 2 [K05515; EC 3.4.16.4]
- D11S_0780: peptidoglycan synthase [K03587; EC 3.4.16.4]
